# Tryptophan metabolism - Pseudomyxococcus flavus
KEGG pathway pfly00380
Organism: Pseudomyxococcus flavus (Prokaryotes > Bacteria > Myxococcota > Pseudomyxococcus)
Derived from the reference map by orthology, which does not show that the pathway is active here.
Only part of this genome's gene assignments is listed here.
Class: Metabolism > Amino acid metabolism

Reactions
3-Hydroxy-L-kynurenine => 3-Hydroxyanthranilate. 3-Hydroxy-L-kynurenine + H2O <=> 3-Hydroxyanthranilate + L-Alanine (R02668, EC 3.7.1.3). Catalysed by kynureninase: kynU (VZL07_18855).
3-Hydroxyanthranilate => 2-Amino-3-carboxymuconate semialdehyde. 3-Hydroxyanthranilate + Oxygen <=> 2-Amino-3-carboxymuconate semialdehyde (R02665, EC 1.13.11.6). Catalysed by 3-hydroxyanthranilate 3,4-dioxygenase: nbaC (VZL07_18865).
3-Hydroxyanthranilate => Cinnavalininate. 2 3-Hydroxyanthranilate + 4 Oxygen <=> Cinnavalininate + 2 Superoxide + 2 Hydrogen peroxide + 2 H+ (R02670, EC 1.11.1.6). Catalysed by catalase: VZL07_03645.
L-Formylkynurenine => Formylanthranilate. L-Formylkynurenine + H2O <=> Formylanthranilate + L-Alanine (R03936, EC 3.7.1.3). Catalysed by kynureninase: kynU.
L-Kynurenine => Anthranilate. L-Kynurenine + H2O <=> Anthranilate + L-Alanine (R00987, EC 3.7.1.3). Catalysed by kynureninase: kynU.
2-Oxoadipate => Glutaryl-CoA. 2-Oxoadipate + CoA + NAD+ <=> Glutaryl-CoA + CO2 + NADH + H+ (R01933, EC 1.2.1.-). Catalysed by dihydrolipoyl dehydrogenase: lpdA (VZL07_36550); 2-oxoglutarate dehydrogenase E2 component (dihydrolipoamide succinyltransferase): odhB (VZL07_06610).
Crotonoyl-CoA => (S)-3-Hydroxybutanoyl-CoA. (S)-3-Hydroxybutanoyl-CoA <=> Crotonoyl-CoA + H2O (R03026, EC 4.2.1.17). Catalysed by 3-hydroxyacyl-CoA dehydrogenase / enoyl-CoA hydratase / 3-hydroxybutyryl-CoA epimerase: VZL07_11705.
(S)-3-Hydroxybutanoyl-CoA => Acetoacetyl-CoA. (S)-3-Hydroxybutanoyl-CoA + NAD+ <=> Acetoacetyl-CoA + NADH + H+ (R01975, EC 1.1.1.35). Catalysed by 3-hydroxyacyl-CoA dehydrogenase / enoyl-CoA hydratase / 3-hydroxybutyryl-CoA epimerase: VZL07_11705.
